MapMan bin: Lipid metabolism > fatty acid biosynthesis > fatty acid desaturation > delta-9 stearoyl-ACP desaturase
Species: Oropetium thomaeum
Database: MapMan bin assignment (PLAZA 5.0)
Identifier: 5.1.7.2
Parent bin: Lipid metabolism > fatty acid biosynthesis > fatty acid desaturation

Genes assigned to this bin (8):
Ot_Chr3_g09030, Ot_Chr1_gn31827, Ot_Chr3_g12987, Ot_Chr1_g11247, Ot_Chr1_gn31174, Ot_Chr1_g18866, Ot_Chr6_g08830, Ot_Chr4_g25128
